A KEGG organism pathway
Organism: Lynx rufus (bobcat) (Eukaryotes > Animals > Mammals > Carnivora)
Projected from a reference pathway through KEGG orthologs, so not all of it need apply to this organism.

[Interactions and regulation (reference wiring, genes placed by orthology)]
* NTNG1 binds LRRC4C.
* NTN1 activates DCC and the complex of DCC + UNC5B group (UNC5B, UNC5C, UNC5D, UNC5A).
* DCC activates PLCG1/PLCG2.
* DCC activates PTK2 by phosphorylation.
* DCC binds NCK1.
* NCK1 binds PAK1 group (PAK1, PAK2, PAK3, PAK4, PAK5, PAK6).
* PTK2 activates FYN and SRC.
* SRC activates RAC1/RAC2/RAC3 and CDC42/124519312 [CDC42].
* CDC42/124519312 [CDC42] activates PAK1 group and ABLIM2/ABLIM1/ABLIM3.
* RAC1/RAC2/RAC3 activates PAK1 group and ABLIM2/ABLIM1/ABLIM3.
* FYN activates RAC1/RAC2/RAC3 and CDC42/124519312 [CDC42].
* FYN inhibits RHOA.
* RHOA activates ROCK1/ROCK2.
* PLCG1/PLCG2 indirectly activates Calcium cation.
* Calcium cation activates PPP3CA group (PPP3CA, PPP3CC, PPP3CB, PPP3R1, PPP3R2).
* PPP3CA group activates NFATC2/NFATC3/NFATC4 by dephosphorylation.
* NTNG2 binds LRRC4.
* RGMA activates NEO1.
* RGMA inhibits LRIG2.
* NEO1 activates PTK2.
* NEO1 binds ARHGEF12.
* PTK2 indirectly activates RHOA.
* ROCK1/ROCK2 activates MYL5 group (MYL5, MYL9, 124517541 [MYL12], 124517599 [MYL12]) by phosphorylation.
* LRIG2 binds NEO1.
* PTK2 activates DCC and UNC5B group by phosphorylation.
* UNC5B group binds PTPN11/124514429 [PTPN11].
* SRC activates DCC and UNC5B group by phosphorylation.
* EFNA5 group (EFNA5, EFNA3, EFNA4, EFNA1) activates RASA1, FYN and EPHA1 group (EPHA1, EPHA2, EPHA3, EPHA4, EPHA5, EPHA6, EPHA7, EPHA8).
* EPHA1 group activates ABL1, RASA1 and NGEF.
* NGEF activates RHOA.
* NGEF inhibits RAC1/RAC2/RAC3 and CDC42/124519312 [CDC42].
* RASA1 inhibits HRAS/KRAS/NRAS.
* HRAS/KRAS/NRAS indirectly activates MAPK3/MAPK1.
* ABL1 activates ENAH.
* EFNB3/EFNB1/EFNB2 activates NCK2 and EPHB1 group (EPHB1, EPHB2, EPHB3, EPHB4, EPHB6).
* EFNB3/EFNB1/EFNB2 binds RGS3.
* RGS3 inhibits GNAI3/GNAI2/GNAI1.
* NCK2 activates PTK2.
* EPHB1 group activates ABL1, RASA1 and NGEF.
* CXCL12 activates CXCR4.
* CXCR4 activates GNAI3/GNAI2/GNAI1.
* SLIT1 activates ROBO2 and ROBO1.
* ROBO1 activates SRGAP1/SRGAP2/SRGAP3 and the complex of NCK2 + PAK1 group.
* The complex of NCK2 + PAK1 group activates RAC1/RAC2/RAC3.
* SRGAP1/SRGAP2/SRGAP3 inhibits CDC42/124519312 [CDC42].
* ROBO2 activates SRGAP1/SRGAP2/SRGAP3 and the complex of NCK2 + PAK1 group.
* SLIT2 activates ROBO2 and ROBO1.
* ROBO3 inhibits ROBO1.
* ABL1 activates ENAH, ROBO2 and ROBO1 by phosphorylation.
* PAK1 group binds NCK2.
* SEMA3F group (SEMA3F, SEMA3A, SEMA3D, SEMA3E, SEMA3C, SEMA3G, SEMA3B) activates NRP1.
* L1CAM activates NRP1.
* FES activates PLXNA1/PLXNA3/PLXNA4 and the complex of DPYSL2 + DPYSL5 by phosphorylation.
* PLXNA1/PLXNA3/PLXNA4 activates RAC1/RAC2/RAC3.
* PLXNA1/PLXNA3/PLXNA4 binds RND1 and NRP1.
* PAK1 group activates LIMK1/124518218 [LIMK2] by phosphorylation.
* LIMK1/124518218 [LIMK2] inhibits CFL1/CFL2/124510444 [CFL] by phosphorylation.
* RND1 inhibits RHOA.
* FYN activates PLXNA1/PLXNA3/PLXNA4 and CDK5 by phosphorylation.
* CDK5 activates DPYSL2 by phosphorylation.
* RHOD inhibits RND1.
* RHOD binds PLXNA1/PLXNA3/PLXNA4.
* DPYSL5 binds DPYSL2.
* GSK3B activates DPYSL2 by phosphorylation.
* SEMA4B group (SEMA4B, SEMA4F, SEMA4C, SEMA4G, SEMA4A, 124527698 [SEMA4]) activates PLXNB3/PLXNB2/PLXNB1.
* PLXNB3/PLXNB2/PLXNB1 inhibits RAC1/RAC2/RAC3 and RRAS.
* PLXNB3/PLXNB2/PLXNB1 binds MET, RND1 and ARHGEF12.
* RRAS activates RHOA.
* RHOA indirectly activates RAF1.
* ARHGEF12 activates RHOA.
* RND1 activates RHOA.
* SEMA7A activates PLXNC1 and ITGB1.
* ITGB1 indirectly activates PTK2.
* PTK2 indirectly activates MAPK3/MAPK1.
* SHH activates PTCH1 and BOC.
* PTCH1 activates SMO.
* SMO activates PRKCA.
* SMO indirectly activates Calcium cation.
* Calcium cation activates PRKCA.
* PRKCA activates ILK group (ILK, 124527605 [ILK], 124527608 [ILK], 124527611 [ILK]) by phosphorylation.
* BOC activates SMO.
* SMO indirectly activates FYN/SRC by phosphorylation.
* WNT5A/WNT5B activates FZD3 and RYK.
* RYK indirectly activates Calcium cation.
* Calcium cation activates CAMK2B group (CAMK2B, CAMK2D, CAMK2G, CAMK2A).
* FZD3 indirectly activates Calcium cation.
* WNT4 activates FZD3.
* FZD3 indirectly activates PIK3CB group (PIK3CB, PIK3CA, PIK3CD, PIK3R1, PIK3R3, PIK3R2).
* PIK3CB group indirectly activates PDPK1.
* PDPK1 indirectly activates the complex of PRKCZ + PARD6B/PARD6A/PARD6G + PARD3.
* The complex of PRKCZ + PARD6B/PARD6A/PARD6G + PARD3 inhibits GSK3B by phosphorylation.
* The complex of BMP7 + GDF7 activates the complex of BMPR1B + BMPR2.
* The complex of BMPR1B + BMPR2 activates LIMK1.
* LIMK1 inhibits CFL1/CFL2/124510444 [CFL] by phosphorylation.
* TRPC1 group (TRPC1, TRPC3, TRPC4, TRPC5, TRPC6) activates BMPR2.
* PPP3CA group activates SSH1/SSH3/SSH2.
* SSH1/SSH3/SSH2 activates CFL1/CFL2/124510444 [CFL] by dephosphorylation.
* PARD3 binds the complex of PRKCZ + PARD6B/PARD6A/PARD6G.

[Genes]
* NTNG1 (124516061): netrin-G1 [K07522]
* NTNG2 (124525650): netrin-G2 [K16359]
* LRRC4C (124504657): netrin-G1 ligand [K07523]
* LRRC4 (124523062): netrin-G2 ligand [K16351]
* NTN1 (124519652): netrin-1 [K06843]
* NTN3 (124525481): netrin-3 [K06844]
* NTN4 (124502291): netrin-4 isoform X1 [K06845]
* DCC (124517028): netrin receptor DCC [K06765]
* PLCG1 (124503060): phosphatidylinositol phospholipase C, gamma-1 [K01116; EC 3.1.4.11]
* PLCG2 (124511524): phosphatidylinositol phospholipase C, gamma-2 [K05859; EC 3.1.4.11]
* TRPC1 (124526885): short transient receptor potential channel 1 isoform X1 [K04964]
* TRPC3 (124520921): short transient receptor potential channel 3 isoform X1 [K04966]
* TRPC4 (124510242): short transient receptor potential channel 4 isoform X1 [K04967]
* TRPC5 (124514012): short transient receptor potential channel 5 [K04968]
* TRPC6 (124504816): short transient receptor potential channel 6 isoform X1 [K04969]
* PPP3CA (124519949): serine/threonine-protein phosphatase 2B catalytic subunit [K04348; EC 3.1.3.16]
* PPP3CC (124521006): serine/threonine-protein phosphatase 2B catalytic subunit [K04348; EC 3.1.3.16]
* PPP3CB (124506908): serine/threonine-protein phosphatase 2B catalytic subunit [K04348; EC 3.1.3.16]
* PPP3R1 (124504103): serine/threonine-protein phosphatase 2B regulatory subunit [K06268]
* PPP3R2 (124502506): serine/threonine-protein phosphatase 2B regulatory subunit [K06268]
* NFATC2 (124502945): nuclear factor of activated T-cells, cytoplasmic 2 [K17332]
* NFATC3 (124511421): nuclear factor of activated T-cells, cytoplasmic 3 [K17333]
* NFATC4 (124508199): nuclear factor of activated T-cells, cytoplasmic 4 [K17334]
* PTK2 (124507840): focal adhesion kinase 1 isoform X1 [K05725; EC 2.7.10.2]
* FYN (124528746): tyrosine-protein kinase Fyn isoform X1 [K05703; EC 2.7.10.2]
* SRC (124504000): proto-oncogene tyrosine-protein kinase Src [K05704; EC 2.7.10.2]
* RAC1 (124519305): Ras-related C3 botulinum toxin substrate 1 [K04392]
* RAC2 (124501030): Ras-related C3 botulinum toxin substrate 2 [K07860]
* RAC3 (124522479): Ras-related C3 botulinum toxin substrate 3 [K07861]
* 124519312: cell division control protein 42 homolog [K04393]
* CDC42 (124514573): cell division control protein 42 homolog [K04393]
* ABLIM2 (124520429): actin-binding LIM protein 2 [K07520]
* ABLIM1 (124507157): actin-binding LIM protein 1 isoform X1 [K07520]
* ABLIM3 (124507294): actin-binding LIM protein 3 [K07520]
* NCK1 (124526140): NCK adaptor protein 1 [K07365]
* PAK1 (124504646): serine/threonine-protein kinase PAK 1 [K04409; EC 2.7.11.1]
* PAK2 (124526056): serine/threonine-protein kinase PAK 2 [K04410; EC 2.7.11.1]
* PAK3 (124513933): serine/threonine-protein kinase PAK 3 isoform X1 [K05733; EC 2.7.11.1]
* PAK4 (124511141): LOW QUALITY PROTEIN: serine/threonine-protein kinase PAK 4-like [K05734; EC 2.7.11.1]
* PAK5 (124504252): serine/threonine-protein kinase PAK 5 [K05736; EC 2.7.11.1]
* PAK6 (124508097): serine/threonine-protein kinase PAK 6 isoform X1 [K05735; EC 2.7.11.1]
* RHOA (124523904): Ras homolog gene family, member A [K04513]
* ROCK1 (124517572): rho-associated protein kinase 1 isoform X1 [K04514; EC 2.7.11.39]
* ROCK2 (124504219): rho-associated protein kinase 2 [K17388; EC 2.7.11.39]
* UNC5B (124505936): netrin receptor UNC5B isoform X1 [K07521]
* UNC5C (124520484): netrin receptor UNC5C isoform X1 [K07521]
* UNC5D (124520947): netrin receptor UNC5D [K07521]
* UNC5A (124506753): netrin receptor UNC5A [K07521]
* PTPN11 (124518188): tyrosine-protein phosphatase non-receptor type 11 [K07293; EC 3.1.3.48]
* 124514429: tyrosine-protein phosphatase non-receptor type 11 [K07293; EC 3.1.3.48]
* RGMA (124517399): repulsive guidance molecule A [K23096]
* NEO1 (124508026): neogenin [K06766]
* MYL5 (124522618): myosin light chain 5 [K12753]
* MYL9 (124503723): myosin regulatory light polypeptide 9 isoform X1 [K12755]
* 124517541: myosin regulatory light chain 12B [K12757]
* 124517599: myosin regulatory light polypeptide 9 [K12757]
* ARHGEF12 (124504834): rho guanine nucleotide exchange factor 12 isoform X1 [K07532]
* LRIG2 (124514888): leucine-rich repeats and immunoglobulin-like domains protein 2 isoform X1 [K24609]
* EFNA5 (124506715): ephrin-A [K05462]
* EFNA3 (124521669): ephrin-A [K05462]
* EFNA4 (124521678): ephrin-A [K05462]
* EFNA1 (124521778): ephrin-A [K05462]
* EFNB3 (124519651): ephrin-B3 [K05463]
* EFNB1 (124521607): ephrin-B1 [K05463]
* EFNB2 (124516390): ephrin-B2 [K05463]
* EPHA1 (124524200): ephrin type-A receptor 1 [K05102; EC 2.7.10.1]
* EPHA2 (124516323): ephrin type-A receptor 2 [K05103; EC 2.7.10.1]
* EPHA3 (124526474): ephrin type-A receptor 3 [K05104; EC 2.7.10.1]
* EPHA4 (124515388): ephrin type-A receptor 4 [K05105; EC 2.7.10.1]
* EPHA5 (124520477): ephrin type-A receptor 5 isoform X1 [K05106; EC 2.7.10.1]
* EPHA6 (124526536): ephrin type-A receptor 6 isoform X1 [K05107; EC 2.7.10.1]
* EPHA7 (124528634): ephrin type-A receptor 7 isoform X1 [K05108; EC 2.7.10.1]
* EPHA8 (124515485): LOW QUALITY PROTEIN: ephrin type-A receptor 8-like [K05109; EC 2.7.10.1]
* EPHB1 (124527129): ephrin type-B receptor 1 [K05110; EC 2.7.10.1]
* EPHB2 (124514391): LOW QUALITY PROTEIN: ephrin type-B receptor 2-like [K05111; EC 2.7.10.1]
* EPHB3 (124526513): ephrin type-B receptor 3 [K05112; EC 2.7.10.1]
* EPHB4 (124519179): ephrin type-B receptor 4 [K05113; EC 2.7.10.1]
* EPHB6 (124523952): ephrin type-B receptor 6 isoform X1 [K05114; EC 2.7.10.1]
* ABL1 (124525633): tyrosine-protein kinase ABL1 [K06619; EC 2.7.10.2]
* ENAH (124510307): LOW QUALITY PROTEIN: protein enabled homolog [K05746]
* RASA1 (124518790): Ras GTPase-activating protein 1 [K04352]
* NGEF (124516544): ephexin-1 isoform X1 [K07525]
* HRAS (124527565): GTPase HRas [K02833]
* KRAS (124502703): GTPase KRas [K07827]
* NRAS (124516245): GTPase NRas [K07828]
* MAPK3 (124517731): mitogen-activated protein kinase 3 isoform X1 [K04371; EC 2.7.11.24]
* MAPK1 (124519861): mitogen-activated protein kinase 1 [K04371; EC 2.7.11.24]
* NCK2 (124504320): NCK adaptor protein 2 [K19862]
* RGS3 (124503316): regulator of G-protein signaling 3-like isoform X1 [K07524]
* CXCL12 (124506687): C-X-C motif chemokine 12 [K10031]
* CXCR4 (124515642): C-X-C chemokine receptor type 4 [K04189]
* GNAI3 (124514443): guanine nucleotide-binding protein G(i) subunit alpha [K04630]
* GNAI2 (124523010): guanine nucleotide-binding protein G(i) subunit alpha [K04630]
* GNAI1 (124524167): guanine nucleotide-binding protein G(i) subunit alpha [K04630]
* SLIT1 (124507026): slit homolog 1 protein [K06838]
* SLIT2 (124520495): slit homolog 2 protein [K06839]
* SLIT3 (124520428): slit homolog 3 protein isoform X1 [K06850]
* ROBO1 (124527273): roundabout homolog 1 [K06753]
* ROBO2 (124527274): roundabout homolog 2 [K06754]
* ROBO3 (124505884): roundabout homolog 3 [K06755]
* SRGAP1 (124501814): SLIT-ROBO Rho GTPase-activating protein 1 [K07526]
* SRGAP2 (124509966): SLIT-ROBO Rho GTPase-activating protein 2 isoform X1 [K07526]
* SRGAP3 (124524089): SLIT-ROBO Rho GTPase-activating protein 3 isoform X1 [K07526]
* SEMA3F (124524325): semaphorin-3F isoform X1 [K06840]
* SEMA3A (124524563): semaphorin-3A [K06840]
* SEMA3D (124524686): semaphorin-3D [K06840]
* SEMA3E (124524707): semaphorin-3E [K06840]
* SEMA3C (124524924): semaphorin-3C [K06840]
* SEMA3G (124524979): semaphorin-3G [K06840]
* SEMA3B (124523742): semaphorin-3B [K06840]
* PLXNA1 (124524674): plexin-A1 [K06820]
* PLXNA3 (124525844): plexin-A3 [K06820]
* PLXNA4 (124523477): plexin-A4 [K06820]
* NRP1 (124502191): neuropilin-1 isoform X1 [K06724]
* L1CAM (124525880): neural cell adhesion molecule L1 isoform X1 [K06550]
* LIMK1 (124519234): LIM domain kinase 1 isoform X1 [K05743; EC 2.7.11.1]
* 124518218: LIM domain kinase 2 isoform X1 [K05744; EC 2.7.11.1]
* 124510444: LOW QUALITY PROTEIN: cofilin-1-like [K05765]
* CFL1 (124505490): cofilin-1 [K05765]
* CFL2 (124508900): cofilin-2 [K05765]
* RHOD (124505621): rho-related GTP-binding protein RhoD [K07530]
* RND1 (124501890): rho-related GTP-binding protein Rho6 [K07531]
* FES (124517366): tyrosine-protein kinase Fes/Fps isoform X1 [K07527; EC 2.7.10.2]
* DPYSL5 (124504179): dihydropyrimidinase-related protein 5 [K07529]
* DPYSL2 (124520502): dihydropyrimidinase-related protein 2 isoform X1 [K07528]
* CDK5 (124523528): cyclin-dependent-like kinase 5 [K02090; EC 2.7.11.22]
* GSK3B (124526728): glycogen synthase kinase-3 beta isoform X1 [K03083; EC 2.7.11.26]
* SEMA4B (124517332): semaphorin-4B [K06521]
* SEMA4F (124503780): semaphorin-4F isoform X1 [K06521]
* SEMA4C (124504224): semaphorin-4C [K06521]
* 124527698: LOW QUALITY PROTEIN: semaphorin-4D-like [K06521]
* SEMA4G (124507068): semaphorin-4G [K06521]
* SEMA4A (124521709): semaphorin-4A-like isoform X1 [K06521]
* SEMA5B (124526819): semaphorin-5B isoform X1 [K06841]
* SEMA5A (124508024): semaphorin-5A [K06841]
* SEMA6B (124524921): semaphorin-6B [K06842]
* SEMA6A (124521799): semaphorin-6A [K06842]
* SEMA6D (124508062): semaphorin-6D isoform X1 [K06842]
* SEMA6C (124515391): semaphorin-6C [K06842]
* PLXNB3 (124525857): plexin-B3 isoform X1 [K06821]
* PLXNB2 (124502237): plexin-B2 [K06821]
* PLXNB1 (124524122): plexin-B1 [K06821]
* MET (124524670): hepatocyte growth factor receptor [K05099; EC 2.7.10.1]
* RAF1 (124523760): RAF proto-oncogene serine/threonine-protein kinase isoform X1 [K04366; EC 2.7.11.1]
* RRAS (124510904): Ras-related protein R-Ras [K07829]
* SEMA7A (124508417): semaphorin-7A [K06529]
* PLXNC1 (124501121): LOW QUALITY PROTEIN: plexin-C1-like [K06572]
* ITGB1 (124501220): integrin beta 1 [K05719]
* SHH (124523508): sonic hedgehog protein [K11988]
* PTCH1 (124529241): protein patched homolog 1 [K06225]
* SMO (124525159): smoothened homolog [K06226]
* PRKCA (124513500): protein kinase C alpha type isoform X1 [K02677; EC 2.7.11.13]
* ILK (124505228): integrin-linked protein kinase isoform X1 [K06272; EC 2.7.11.1]
* 124527605: LOW QUALITY PROTEIN: olfactory receptor 1I1-like [K06272; EC 2.7.11.1]
* 124527608: LOW QUALITY PROTEIN: olfactory receptor 1I1-like [K06272; EC 2.7.11.1]
* 124527611: LOW QUALITY PROTEIN: olfactory receptor 1I1-like [K06272; EC 2.7.11.1]
* BOC (124527232): brother of CDO [K20020]
* WNT5A (124524797): protein Wnt-5a [K00444]
* WNT5B (124502605): protein Wnt-5b [K00444]
* FZD3 (124520701): frizzled-3 [K02329]
* RYK (124526855): tyrosine-protein kinase RYK isoform X1 [K05128; EC 2.7.10.1]
* CAMK2B (124524655): calcium/calmodulin-dependent protein kinase type II subunit beta [K04515; EC 2.7.11.17]
* CAMK2D (124520612): calcium/calmodulin-dependent protein kinase type II subunit delta isoform X1 [K04515; EC 2.7.11.17]
* CAMK2G (124506916): calcium/calmodulin-dependent protein kinase type II subunit gamma isoform X1 [K04515; EC 2.7.11.17]
* CAMK2A (124521364): calcium/calmodulin-dependent protein kinase type II subunit alpha-like [K04515; EC 2.7.11.17]
* WNT4 (124514394): protein Wnt-4 [K00408]
* PIK3CB (124525968): phosphatidylinositol-4,5-bisphosphate 3-kinase catalytic subunit alpha/beta/delta [K00922; EC 2.7.1.153]
* PIK3CA (124527077): phosphatidylinositol-4,5-bisphosphate 3-kinase catalytic subunit alpha/beta/delta [K00922; EC 2.7.1.153]
* PIK3CD (124514827): phosphatidylinositol-4,5-bisphosphate 3-kinase catalytic subunit alpha/beta/delta [K00922; EC 2.7.1.153]
* PIK3R1 (124517840): phosphoinositide-3-kinase regulatory subunit alpha/beta/delta [K02649]
* PIK3R3 (124514527): phosphoinositide-3-kinase regulatory subunit alpha/beta/delta [K02649]
* PIK3R2 (124523730): phosphoinositide-3-kinase regulatory subunit alpha/beta/delta [K02649]
* PDPK1 (124517688): 3-phosphoinositide-dependent protein kinase 1 [K06276; EC 2.7.11.1]
* PARD3 (124501833): partitioning defective 3 homolog [K04237]
* PRKCZ (124516243): protein kinase C zeta type [K18952; EC 2.7.11.13]
* PARD6B (124504012): partitioning defective 6 homolog beta [K06093]
* PARD6A (124511405): partitioning defective 6 homolog alpha [K06093]
* PARD6G (124517013): partitioning defective 6 homolog gamma-like isoform X1 [K06093]
* SSH1 (124518280): protein phosphatase Slingshot homolog 1-like isoform X1 [K05766; EC 3.1.3.16, 3.1.3.48]
* SSH3 (124505355): protein phosphatase Slingshot homolog 3-like isoform X1 [K05766; EC 3.1.3.16, 3.1.3.48]
* SSH2 (124513000): protein phosphatase Slingshot homolog 2 isoform X1 [K05766; EC 3.1.3.16, 3.1.3.48]
* BMP7 (124504146): bone morphogenetic protein 7 [K16621]
* GDF7 (124503099): growth/differentiation factor 7-like [K20013]
* BMPR2 (124516263): bone morphogenetic protein receptor type-2 [K04671; EC 2.7.11.30]
* BMPR1B (124520615): bone morphogenetic protein receptor type-1B [K13578; EC 2.7.11.30]

[Compounds on the reference map, across all species]
Calcium cation

This pathway is Axon guidance - Lynx rufus (bobcat).
KEGG pathway lruf04360
Class: Organismal Systems > Development and regeneration

Axon guidance represents a key stage in the formation of neuronal network. Axons are guided by a variety of guidance factors, such as netrins, ephrins, Slits, and semaphorins. These guidance cues are read by growth cone receptors, and signal transduction pathways downstream of these receptors converge onto the Rho GTPases to elicit changes in cytoskeletal organization that determine which way the growth cone will turn.

[Related pathways]
* MAPK signaling pathway; Cytokine-cytokine receptor interaction; Wnt signaling pathway; Regulation of actin cytoskeleton
